# Chromatin organisation > nucleosome remodeling > ISWI chromatin remodeling complexes > ISWI-CDM complex

Organism: Lotus japonicus
Source: MapMan bin assignment (MapMan store resource 543)

Chromatin organisation > nucleosome remodeling > ISWI chromatin remodeling complexes > ISWI-CDM complex > component DDP (2):
lotjagi3g1v0481400, lotjagi3g1v0534700

Chromatin organisation > nucleosome remodeling > ISWI chromatin remodeling complexes > ISWI-CDM complex > component MSI3 (1):
- lotjagi3g1v0520300

Identifier: 12.4.2.2
Parent bin: Chromatin organisation > nucleosome remodeling > ISWI chromatin remodeling complexes
Child terms with annotated genes: Chromatin organisation > nucleosome remodeling > ISWI chromatin remodeling complexes > ISWI-CDM complex > component DDP (2); Chromatin organisation > nucleosome remodeling > ISWI chromatin remodeling complexes > ISWI-CDM complex > component MSI3 (1)
